MapMan bin: Enzyme classification > EC_3 hydrolases > EC_3.5 hydrolase acting on carbon-nitrogen bond, other than peptide bond
Species: Malus domestica
Database: MapMan bin assignment (PLAZA 5.0)
Identifier: 50.3.5
Parent bin: Enzyme classification > EC_3 hydrolases

Genes assigned to this bin (7):
- MD10G1142800
- MD16G1248500
- MD17G1207400
- MD15G1352300
- MD13G1165900
- MD05G1143000
- MD11G1170100
